Pathway: Pentose and glucuronate interconversions - Anseongella ginsenosidimutans
KEGG pathway agd00040
Organism: Anseongella ginsenosidimutans (Prokaryotes > Bacteria > Bacteroidota > Anseongella)
Projected from a reference pathway through KEGG orthologs, so not all of it need apply to this organism.
Class: Metabolism > Carbohydrate metabolism

## Galacturonate degradation, bacteria, galacturonate => pyruvate + glyceraldehyde-3P (module M00631, complete in this genome)
1. D-Galacturonate <=> D-Tagaturonate (R01983, EC 5.3.1.12). Catalysed by glucuronate isomerase: uxaC (FRZ59_07810), uxaC (FRZ59_16475).
2. D-Tagaturonate => D-Altronate. D-Altronate + NAD+ <=> D-Tagaturonate + NADH + H+ (R02555, EC 1.1.1.58). Catalysed by tagaturonate reductase: FRZ59_07815.
3. D-Altronate => 2-Dehydro-3-deoxy-D-gluconate. D-Altronate <=> 2-Dehydro-3-deoxy-D-gluconate + H2O (R01540, EC 4.2.1.7). Catalysed by altronate hydrolase: FRZ59_07580.
4. 2-Dehydro-3-deoxy-D-gluconate <=> 2-Dehydro-3-deoxy-6-phospho-D-gluconate. ATP + 2-Dehydro-3-deoxy-D-gluconate <=> ADP + 2-Dehydro-3-deoxy-6-phospho-D-gluconate (R01541, EC 2.7.1.45). Catalysed by 2-dehydro-3-deoxygluconokinase: FRZ59_07805.
5. 2-Dehydro-3-deoxy-6-phospho-D-gluconate <=> Pyruvate + D-Glyceraldehyde 3-phosphate. 2-Dehydro-3-deoxy-6-phospho-D-gluconate <=> D-Glyceraldehyde 3-phosphate + Pyruvate (R05605, EC 4.1.2.14). Catalysed by 2-dehydro-3-deoxyphosphogluconate aldolase / (4S)-4-hydroxy-2-oxoglutarate aldolase: FRZ59_07800.

## Further reactions
  UDP-glucose <=> UDP-glucuronate. UDP-glucose + H2O + 2 NAD+ <=> UDP-glucuronate + 2 NADH + 2 H+ (R00286, EC 1.1.1.22). Catalysed by UDPglucose 6-dehydrogenase: FRZ59_14075, FRZ59_18210.
  Xylitol <=> D-Xylulose. Xylitol + NAD+ <=> D-Xylulose + NADH + H+ (R01896, EC 1.1.1.14). Catalysed by L-iditol 2-dehydrogenase: FRZ59_05600.
  D-Xylulose <=> D-Xylulose 5-phosphate. ATP + D-Xylulose <=> ADP + D-Xylulose 5-phosphate (R01639, EC 2.7.1.17). Catalysed by xylulokinase: FRZ59_16020.
  D-Glucuronate <=> D-Fructuronate (R01482, EC 5.3.1.12). Catalysed by glucuronate isomerase: uxaC.
  D-Mannonate <=> 2-Dehydro-3-deoxy-D-gluconate. D-Mannonate <=> 2-Dehydro-3-deoxy-D-gluconate + H2O (R05606, EC 4.2.1.8). Catalysed by mannonate dehydratase: uxuA (FRZ59_07785); mannonate dehydratase: FRZ59_04185.
  L-Xylulose <=> L-Lyxose (R01906, EC 5.3.1.-). Catalysed by L-rhamnose isomerase / sugar isomerase: FRZ59_02845.
  2-Dehydro-3-deoxy-D-xylonate => 2,5-Dioxopentanoate. 2-Dehydro-3-deoxy-D-xylonate <=> 2,5-Dioxopentanoate + H2O (R09186, EC 4.2.1.141). Catalysed by 2-dehydro-3-deoxy-D-arabinonate dehydratase: FRZ59_07585.
  2,5-Dioxopentanoate => 2-Oxoglutarate. 2,5-Dioxopentanoate + NADP+ + H2O <=> 2-Oxoglutarate + NADPH + H+ (R00264, EC 1.2.1.26). Catalysed by 2,5-dioxopentanoate dehydrogenase: FRZ59_07575.
  5-Dehydro-4-deoxy-D-glucuronate <=> (4S)-4,6-Dihydroxy-2,5-dioxohexanoate (R04383, EC 5.3.1.17). Catalysed by 4-deoxy-L-threo-5-hexosulose-uronate ketol-isomerase: kduI (FRZ59_09800).
  4-Deoxy-L-threo-hex-4-enopyranuronate <=> 5-Dehydro-4-deoxy-D-glucuronate (R13196, EC 4.2.99.25). Catalysed by unsaturated pyranuronate lyase: FRZ59_04730.
  2-Dehydro-3-deoxy-D-gluconate <=> (4S)-4,6-Dihydroxy-2,5-dioxohexanoate. 2-Dehydro-3-deoxy-D-gluconate + NAD+ <=> (4S)-4,6-Dihydroxy-2,5-dioxohexanoate + NADH + H+ (R01542, EC 1.1.1.127). Catalysed by 2-dehydro-3-deoxy-D-gluconate 5-dehydrogenase: kduD (FRZ59_09810).
  D-Ribulose 5-phosphate <=> D-Xylulose 5-phosphate (R01529, EC 5.1.3.1). Catalysed by ribulose-phosphate 3-epimerase: FRZ59_14930.
  D-Ribulose <=> D-Ribulose 5-phosphate. ATP + D-Ribulose <=> ADP + D-Ribulose 5-phosphate (R01526, EC 2.7.1.47). Catalysed by D-ribulokinase: FRZ59_16370.
  L-Ribulose 5-phosphate <=> L-Xylulose 5-phosphate (R03244, EC 5.1.3.22). Catalysed by L-ribulose-5-phosphate 3-epimerase: FRZ59_01040.

## Modules complete in this genome
  Galacturonate degradation, bacteria, galacturonate => pyruvate + glyceraldehyde-3P (M00631)
